263819.5 (emmamglass/ProbioticsAndWomensHealth): Fatty acid biosynthesis
Organism: Yersinia aleksiciae
34 reactions and 22 genes.
The model file names no subsystems; reactions are grouped by the subsystem or pathway that their identifiers have in BiGG, VMH, KEGG or MetaCyc, so a group may be only a fragment of its pathway.
Gene identifiers with a prefix, such as lyb:C3943_21880, appear to be sequence matches in KEGG and can belong to other species.

1. (3R)-3-Hydroxypalmitoyl-[acyl-carrier-protein]:NADP+ oxidoreductase (rxn31257_c), EC 1.1.1.100, 2.3.1.85, 2.3.1.86
   R-3-hydroxypalmitoyl-acyl-carrierprotein- + NADP + 2 H+ ⇌ NADPH + 3-oxohexadecanoyl-acp  (cytosol)
   Genes: lyb:C3943_21880 or ymo:HRD69_15820 or yak:ACZ76_17045 or pbj:VN24_08795 or yak:ACZ76_13115

2. 3-oxoacyl-[acyl-carrier-protein] synthase (rxn31276_c), EC 2.3.1.179, 2.3.1.180, 2.3.1.41
   Myristoyl-ACP + Malonyl-acyl-carrierprotein- ⇌ 3-oxohexadecanoyl-acp + CO2 + ACP  (cytosol)
   Genes: yak:ACZ76_13100 or yma:DA391_13515 or yak:ACZ76_16680 or yak:ACZ76_02725

3. 3-oxo-hexanoyl-[acyl-carrier protein] synthase (rxn38482_c), EC 2.3.1.179, 2.3.1.180, 2.3.1.41
   Butyryl-ACP + Malonyl-acyl-carrierprotein- ⇌ 3-Oxohexanoyl-[acp] + ACP + CO2  (cytosol)
   Genes: yak:ACZ76_13100 or yma:DA391_13515 or yak:ACZ76_16680 or yak:ACZ76_02725

4. 3-Hydroxyhexanoyl-[Acyl-Carrier Protein] Reductase (rxn38484_c), EC 1.1.1.100, 2.3.1.85, 2.3.1.86
   D-3-Hydroxyhexanoyl-[acp] + NADP ⇌ NADPH + 3-Oxohexanoyl-[acp]  (cytosol)
   Genes: lyb:C3943_21880 or ymo:HRD69_15820 or yak:ACZ76_17045 or pbj:VN24_08795 or yak:ACZ76_13115

5. 3-oxo-decanoyl-[acyl-carrier protein] synthase (rxn38486_c), EC 2.3.1.179, 2.3.1.180, 2.3.1.41
   Octanoyl-ACP + Malonyl-acyl-carrierprotein- ⇌ 3-oxodecanoyl-acp + CO2 + ACP  (cytosol)
   Genes: yak:ACZ76_13100 or yma:DA391_13515 or yak:ACZ76_16680 or yak:ACZ76_02725

6. (3R)-3-Hydroxydecanoyl-[acyl-carrier-protein]:NADP+ oxidoreductase (rxn31255_c), EC 1.1.1.100, 2.3.1.85, 2.3.1.86
   (R)-3-Hydroxydecanoyl-[acyl-carrier protein] + NADP ⇌ NADPH + H+ + 3-oxodecanoyl-acp  (cytosol)
   Genes: lyb:C3943_21880 or ymo:HRD69_15820 or yak:ACZ76_17045 or pbj:VN24_08795 or yak:ACZ76_13115

7. Beta-Ketoacyl-Acp Synthetase (rxn38490_c), EC 2.3.1.179, 2.3.1.180, 2.3.1.41
   Dodecanoyl-ACP + Malonyl-acyl-carrierprotein- ⇌ 3-oxotetradecanoyl-acp + CO2 + ACP  (cytosol)
   Genes: yak:ACZ76_13100 or yma:DA391_13515 or yak:ACZ76_16680 or yak:ACZ76_02725

8. 3-Oxo-Meristoyl-[Acyl-Carrier Protein] Reductase (rxn38492_c), EC 1.1.1.100, 2.3.1.85, 2.3.1.86
   HMA + NADP ⇌ NADPH + 3-oxotetradecanoyl-acp  (cytosol)
   Genes: lyb:C3943_21880 or ymo:HRD69_15820 or yak:ACZ76_17045 or pbj:VN24_08795 or yak:ACZ76_13115

9. 3-oxo-octanoyl-[acyl-carrier protein] synthase (rxn38485_c), EC 2.3.1.179, 2.3.1.180, 2.3.1.41
   Hexanoyl-ACP + H+ + Malonyl-acyl-carrierprotein- ⇌ 3-oxooctanoyl-acp + CO2 + ACP  (cytosol)
   Genes: yak:ACZ76_13100 or yma:DA391_13515 or yak:ACZ76_16680 or yak:ACZ76_02725

10. (3R)-3-Hydroxyoctanoyl-[acyl-carrier-protein]:NADP+ oxidoreductase (rxn31256_c), EC 1.1.1.100, 2.3.1.85, 2.3.1.86
   (R)-3-Hydroxyoctanoyl-[acyl-carrier protein] + NADP ⇌ NADPH + H+ + 3-oxooctanoyl-acp  (cytosol)
   Genes: lyb:C3943_21880 or ymo:HRD69_15820 or yak:ACZ76_17045 or pbj:VN24_08795 or yak:ACZ76_13115

11. Acetoacetyl-[Acyl-Carrier Protein] Synthase (rxn37965_c), EC 2.3.1.179, 2.3.1.180, 2.3.1.41
   Acetyl-ACP + Malonyl-acyl-carrierprotein- ⇌ Acetoacetyl-ACP + CO2 + ACP  (cytosol)
   Genes: yak:ACZ76_13100 or yma:DA391_13515 or yak:ACZ76_16680 or yak:ACZ76_02725

12. (3R)-3-Hydroxybutanoyl-[acyl-carrier protein]:NADP+ oxidoreductase (rxn31254_c), EC 1.1.1.100, 2.3.1.85, 2.3.1.86
   (R)-3-Hydroxybutanoyl-[acyl-carrier protein] + NADP ⇌ NADPH + Acetoacetyl-ACP  (cytosol)
   Genes: lyb:C3943_21880 or ymo:HRD69_15820 or yak:ACZ76_17045 or pbj:VN24_08795 or yak:ACZ76_13115

13. 3-oxo-dodecanoyl-[acyl-carrier protein] synthase (rxn38487_c), EC 2.3.1.179, 2.3.1.180, 2.3.1.41
   Decanoyl-ACP + Malonyl-acyl-carrierprotein- ⇌ 3-oxododecanoyl-acp + CO2 + ACP  (cytosol)
   Genes: yak:ACZ76_13100 or yma:DA391_13515 or yak:ACZ76_16680 or yak:ACZ76_02725

14. 3-Oxo-Dodecanoyl-[Acyl-Carrier Protein] Reductase (rxn38489_c), EC 1.1.1.100, 2.3.1.85, 2.3.1.86
   D-3-Hydroxydodecanoyl-[acp] + NADP ⇌ NADPH + 3-oxododecanoyl-acp  (cytosol)
   Genes: lyb:C3943_21880 or ymo:HRD69_15820 or yak:ACZ76_17045 or pbj:VN24_08795 or yak:ACZ76_13115

15. 3-Oxoacyl-[Acyl-Carrier-Protein] Synthase Homolog (rxn30096_c), EC 2.3.1.-, 2.3.1.179, 2.3.1.41
   hexadecanoyl-acp + H+ + Malonyl-acyl-carrierprotein- ⇌ 3-Oxostearoyl-[acp] + CO2 + ACP  (cytosol)
   Genes: yak:ACZ76_13100 or yma:DA391_13515 or yak:ACZ76_16680 or yak:ACZ76_02725

16. FabD (rxn30156_c), EC 2.3.1.39, 2.3.1.85, 2.3.1.86
   H+ + Malonyl-CoA + ACP ⇌ CoA + Malonyl-acyl-carrierprotein-  (cytosol)
   Genes: yak:ACZ76_17040

17. Oleoyl-[acyl-carrier-protein] hydrolase (rxn06033_c), EC 2.3.1.85, 3.1.2.14
   H2O + hexadecanoyl-acp ⇌ Palmitate + ACP  (cytosol)

18. Acyl-Coenzyme A Ligase (rxn37337_c), EC 6.2.1.3
   Palmitate + ATP + CoA → Palmitoyl-CoA + PPi + AMP + H+  (cytosol)
   Genes: atm:ANT_28660 or ymo:HRD69_16500 or bgm:CAL15_20670 or yak:ACZ76_12400

19. 2enoyl-acp reductase (c4:0) (rxn31253_c), EC 1.3.1.9, 2.3.1.86
   NAD + Butyryl-ACP ⇌ But-2-enoyl-[acyl-carrier protein] + NADH + 2 H+  (cytosol)
   Genes: yak:ACZ76_08875 or sbx:CA265_19055

20. Crotonoyl-[Acyl-Carrier-Protein] Hydratase (rxn31321_c), EC 4.2.1.58
   (R)-3-Hydroxybutanoyl-[acyl-carrier protein] ⇌ H2O + But-2-enoyl-[acyl-carrier protein]  (cytosol)
   Genes: yak:ACZ76_04595 or yen:YE1578

21. C-acyltransferase(decarboxylating, oxoacyl- and enoyl-reducing) (rxn31275_c), EC 1.3.1.9, 2.3.1.86
   NAD + Myristoyl-ACP ⇌ (2E)-Tetradecenoyl-[acp] + NADH + 2 H+  (cytosol)
   Genes: yak:ACZ76_08875 or sbx:CA265_19055

22. Fatty-Acid Synthase (rxn31326_c), EC 2.3.1.85, 2.3.1.86, 4.2.1.59
   HMA ⇌ H2O + (2E)-Tetradecenoyl-[acp]  (cytosol)
   Genes: yak:ACZ76_04595 or yen:YE1578

23. Trans Dodec-2-Enoyl-[Acp] Reductase (rxn25749_c), EC 1.3.1.9, 2.3.1.86
   NAD + Dodecanoyl-ACP ⇌ (2E)-Dodecenoyl-[acp] + NADH + 2 H+  (cytosol)
   Genes: yak:ACZ76_08875 or sbx:CA265_19055

24. Fatty-Acid Synthase (rxn31325_c), EC 2.3.1.85, 2.3.1.86, 4.2.1.58
   D-3-Hydroxydodecanoyl-[acp] ⇌ H2O + (2E)-Dodecenoyl-[acp]  (cytosol)
   Genes: yak:ACZ76_04595 or yen:YE1578

25. 2enoyl-acp reductase (c16:0) (rxn31277_c), EC 1.3.1.9, 2.3.1.86
   NAD + hexadecanoyl-acp ⇌ (2E)-Hexadecenoyl-[acp] + NADH + H+  (cytosol)
   Genes: yak:ACZ76_08875 or sbx:CA265_19055

26. Fatty-Acid Synthase (rxn31327_c), EC 2.3.1.85, 2.3.1.86, 4.2.1.61
   2 H+ + R-3-hydroxypalmitoyl-acyl-carrierprotein- ⇌ H2O + (2E)-Hexadecenoyl-[acp]  (cytosol)
   Genes: yak:ACZ76_04595 or yen:YE1578

27. Trans Oct-2-Enoyl-[Acp] Reductase (rxn25746_c), EC 1.3.1.9, 2.3.1.86
   NAD + Octanoyl-ACP ⇌ (2E)-Octenoyl-[acp] + NADH + H+  (cytosol)
   Genes: yak:ACZ76_08875 or sbx:CA265_19055

28. Fatty-Acid Synthase (rxn31323_c), EC 2.3.1.85, 2.3.1.86, 4.2.1.58
   (R)-3-Hydroxyoctanoyl-[acyl-carrier protein] ⇌ H2O + (2E)-Octenoyl-[acp]  (cytosol)
   Genes: yak:ACZ76_04595 or yen:YE1578

29. 2enoyl-acp reductase (c10:0) (rxn31272_c), EC 1.3.1.9, 2.3.1.86
   NAD + Decanoyl-ACP ⇌ (2E)-Decenoyl-[acp] + NADH + 2 H+  (cytosol)
   Genes: yak:ACZ76_08875 or sbx:CA265_19055

30. Fatty-Acid Synthase (rxn31324_c), EC 2.3.1.85, 2.3.1.86, 4.2.1.58
   (R)-3-Hydroxydecanoyl-[acyl-carrier protein] ⇌ H2O + H+ + (2E)-Decenoyl-[acp]  (cytosol)
   Genes: yak:ACZ76_04595 or yen:YE1578

31. decenoyl-[acyl-carrier-protein] delta2-trans-delta3-cis-isomerase (rxn07455_c), EC 5.3.3.14
   (2E)-Decenoyl-[acp] ⇌ cis-3-Decenoyl-[acyl-carrier protein]  (cytosol)
   Genes: yen:YE1578

32. Trans Hex-2-Enoyl-[Acp]-Reductase (rxn25745_c), EC 1.3.1.9, 2.3.1.86
   NAD + Hexanoyl-ACP ⇌ (2E)-Hexenoyl-[acp] + NADH + H+  (cytosol)
   Genes: yak:ACZ76_08875 or sbx:CA265_19055

33. Fatty-Acid Synthase (rxn31322_c), EC 2.3.1.85, 2.3.1.86, 4.2.1.58
   D-3-Hydroxyhexanoyl-[acp] ⇌ H2O + (2E)-Hexenoyl-[acp]  (cytosol)
   Genes: yak:ACZ76_04595 or yen:YE1578

34. ACCOACr (rxn38011_c), EC 6.4.1.2
   ATP + Acetyl-CoA + H2CO3 → ADP + Phosphate + H+ + Malonyl-CoA  (cytosol)
   Genes: yak:ACZ76_06930 or yak:ACZ76_04570 or yak:ACZ76_06925 or yak:ACZ76_02645